Pathway: Protein export - Desulfatibacillum aliphaticivorans
KEGG pathway dal03060
Organism: Desulfatibacillum aliphaticivorans (Prokaryotes > Bacteria > Thermodesulfobacteriota > Desulfatibacillum)
The steps and any description are KEGG's general ones. This genome's genes are matched to them by orthology.
Class: Genetic Information Processing > Folding, sorting and degradation

Genes
  Dalk_1895: preprotein translocase, SecY subunit [K03076]
  Dalk_1927: preprotein translocase, SecE subunit [K03073]
  Dalk_1353: preprotein translocase, SecG subunit [K03075]
  Dalk_1186: protein-export membrane protein SecD [K03072]
  Dalk_1185: protein-export membrane protein SecF [K03074]
  Dalk_1187: preprotein translocase, YajC subunit [K03210]
  Dalk_4133: YidC translocase/secretase [K03217]
  Dalk_0832: preprotein translocase, SecA subunit [K03070; EC 7.4.2.8]
  Dalk_1598: protein translocase subunit [K03071]
  Dalk_4650: signal recognition particle protein [K03106; EC 3.6.5.4]
  SRP RNA (Dalk_R0038): RNA component of signal recognitionparti cle; IMG reference gene:2503009349 [K01983]
  Dalk_0784: signal recognition particle-docking protein FtsY [K03110]
  Dalk_3989: arsenite-activated ATPase ArsA [K01551; EC 7.3.2.7, 7.3.-.-]
  Dalk_1771: Putative twin-arginine translocation protein, TatA/E family subunit [K03116]
  Dalk_4185: Putative Sec-independent protein translocase protein TatB [K03117]
  Dalk_4186: Sec-independent protein translocase protein TatC [K03118]
  Dalk_0955: signal peptidase I [K03100; EC 3.4.21.89]
  Dalk_1369: signal peptidase I [K03100; EC 3.4.21.89]
  Dalk_3261: signal peptidase I [K03100; EC 3.4.21.89]
  Dalk_4340: signal peptidase I [K03100; EC 3.4.21.89]
  Dalk_1769: lipoprotein signal peptidase [K03101; EC 3.4.23.36]
